A KEGG organism pathway
Organism: Streptococcus suivaginalis (Prokaryotes > Bacteria > Bacilli > Streptococcus)
Derived from the reference map by orthology, which does not show that the pathway is active here.
Only part of this genome's gene assignments is listed here.

## Reactions
* L-Ascorbate 6-phosphate => 3-Dehydro-L-gulonate 6-phosphate. L-Ascorbate 6-phosphate + H2O <=> 3-Dehydro-L-gulonate 6-phosphate (R07677, EC 3.1.1.-). Catalysed by L-ascorbate 6-phosphate lactonase: ulaG (PXH68_08930).

The pathway described above: Ascorbate and aldarate metabolism - Streptococcus suivaginalis
KEGG pathway ssuv00053
Class: Metabolism > Carbohydrate metabolism

## Modules complete in this genome
* Ascorbate degradation, ascorbate => D-xylulose-5P (M00550)
